One subsystem of Aliivibrio_sp__A21_bc65__testmultiplegenomes_RAST_fbamodel_SEED_model (TheMEMOLab/SalmonMicrobialGenomeAtlas_SMGA), a genome-scale metabolic model of Aliivibrio sp.: 14 reactions and 15 genes.
The model file names no subsystems; reactions are grouped by the subsystem or pathway that their identifiers have in BiGG, VMH, KEGG or MetaCyc, so a group may be only a fragment of its pathway.

1. 5 6 7 8 tetrahydrobiopterin NAD plus oxidoreductase, EC 1.5.1.34, 1.6.99.7
   NADH + H+ + Dihydrobiopterin ⇌ NAD + Tetrahydrobiopterin  (cytosol_0)
   Genes: Aliivibrio_sp._A21_bc65__testmultiplegenomes.RAST.CDS.3336 or Aliivibrio_sp._A21_bc65__testmultiplegenomes.RAST.CDS.3335 or Aliivibrio_sp._A21_bc65__testmultiplegenomes.RAST.CDS.3661

2. 5 6 7 8 tetrahydrobiopterin NADP plus oxidoreductase, EC 1.5.1.34
   NADPH + H+ + Dihydrobiopterin ⇌ NADP + Tetrahydrobiopterin  (cytosol_0)
   Genes: Aliivibrio_sp._A21_bc65__testmultiplegenomes.RAST.CDS.3335 or Aliivibrio_sp._A21_bc65__testmultiplegenomes.RAST.CDS.3336 or Aliivibrio_sp._A21_bc65__testmultiplegenomes.RAST.CDS.3661

3. chorismate:L-glutamine aminotransferase, EC 2.6.1.85
   L-Glutamine + Chorismate ⇌ L-Glutamate + ADC  (cytosol_0)
   Genes: Aliivibrio_sp._A21_bc65__testmultiplegenomes.RAST.CDS.2523 or Aliivibrio_sp._A21_bc65__testmultiplegenomes.RAST.CDS.965

4. 7,8-dihydropteroate:L-glutamate ligase (ADP-forming), EC 6.3.2.12, 6.3.2.17
   ATP + L-Glutamate + Dihydropteroate → ADP + Phosphate + H+ + Dihydrofolate  (cytosol_0)
   Genes: Aliivibrio_sp._A21_bc65__testmultiplegenomes.RAST.CDS.308 and Aliivibrio_sp._A21_bc65__testmultiplegenomes.RAST.CDS.308

5. 4-amino-4-deoxychorismate pyruvate-lyase, EC 4.1.3.38
   ADC → Pyruvate + H+ + ABEE  (cytosol_0)
   Genes: Aliivibrio_sp._A21_bc65__testmultiplegenomes.RAST.CDS.253

6. 2 amino 4 hydroxy 6 hydroxymethyl 7 8 dihydropteridine diphosphate 4 aminobenzoate 2 amino 4 hydroxydihydropteridine 6 methenyltransferase, EC 2.5.1.15
   ABEE + 2-Amino-4-hydroxy-6-hydroxymethyl-7-8-dihydropteridinediphosphate → PPi + H+ + Dihydropteroate  (cytosol_0)
   Genes: Aliivibrio_sp._A21_bc65__testmultiplegenomes.RAST.CDS.1675 or (Aliivibrio_sp._A21_bc65__testmultiplegenomes.RAST.CDS.2563 or Aliivibrio_sp._A21_bc65__testmultiplegenomes.RAST.CDS.2639)

7. 2 amino 4 hydroxy 6 hydroxymethyl 7 8 dihydropteridine 4 aminobenzoate 2 amino 4 hydroxydihydropteridine 6 methenyltransferase, EC 2.5.1.15
   ABEE + 6-hydroxymethyl dihydropterin ⇌ H2O + Dihydropteroate  (cytosol_0)
   Genes: Aliivibrio_sp._A21_bc65__testmultiplegenomes.RAST.CDS.1675 or (Aliivibrio_sp._A21_bc65__testmultiplegenomes.RAST.CDS.2563 or Aliivibrio_sp._A21_bc65__testmultiplegenomes.RAST.CDS.2639)

8. GTP 8 9 hydrolase, EC 3.5.4.16
   H2O + GTP → Formamidopyrimidine nucleoside triphosphate  (cytosol_0)
   Genes: Aliivibrio_sp._A21_bc65__testmultiplegenomes.RAST.CDS.442

9. formamidopyrimidine nucleoside triphosphate amidohydrolase, EC 3.5.4.16
   H2O + Formamidopyrimidine nucleoside triphosphate ⇌ Formate + H+ + 2,5-Diaminopyrimidine nucleoside triphosphate  (cytosol_0)
   Genes: Aliivibrio_sp._A21_bc65__testmultiplegenomes.RAST.CDS.442

10. 2 5 Diaminopyrimidine nucleoside triphosphate mutase, EC 3.5.4.16
   2,5-Diaminopyrimidine nucleoside triphosphate ⇌ 2,5-Diamino-6-(5'-triphosphoryl-3',4'-trihydroxy-2'-oxopentyl)- amino-4-oxopyrimidine  (cytosol_0)
   Genes: Aliivibrio_sp._A21_bc65__testmultiplegenomes.RAST.CDS.442

11. 2 Amino 4 hydroxy 6 erythro 1 2 3 trihydroxypropyl dihydropteridine triphosphate hydrolase, EC 3.5.4.16
   2,5-Diamino-6-(5'-triphosphoryl-3',4'-trihydroxy-2'-oxopentyl)- amino-4-oxopyrimidine → H2O + 7,8-Dihydroneopterin 3'-triphosphate  (cytosol_0)
   Genes: Aliivibrio_sp._A21_bc65__testmultiplegenomes.RAST.CDS.1337 or Aliivibrio_sp._A21_bc65__testmultiplegenomes.RAST.CDS.442

12. 2 Amino 4 hydroxy 6 erythro 1 2 3 trihydroxypropyl dihydropteridine triphosphate phosphohydrolase alkaline optimum, EC 3.1.3.1
   3 H2O + 7,8-Dihydroneopterin 3'-triphosphate → 3 Phosphate + 3 H+ + Dihydroneopterin  (cytosol_0)
   Genes: Aliivibrio_sp._A21_bc65__testmultiplegenomes.RAST.CDS.648 or Aliivibrio_sp._A21_bc65__testmultiplegenomes.RAST.CDS.1054

13. 2 amino 4 hydroxy 6 D erythro 1 2 3 trihydroxypropyl 7 8 dihydropteridine glycolaldehyde lyase, EC 4.1.2.25
   Dihydroneopterin ⇌ Glycolaldehyde + 6-hydroxymethyl dihydropterin  (cytosol_0)
   Genes: Aliivibrio_sp._A21_bc65__testmultiplegenomes.RAST.CDS.2562

14. ATP 2 amino 4 hydroxy 6 hydroxymethyl 7 8 dihydropteridine 6 pyrophosphotransferase, EC 2.7.6.3
   ATP + 6-hydroxymethyl dihydropterin → AMP + H+ + 2-Amino-4-hydroxy-6-hydroxymethyl-7-8-dihydropteridinediphosphate  (cytosol_0)
   Genes: Aliivibrio_sp._A21_bc65__testmultiplegenomes.RAST.CDS.2639 or Aliivibrio_sp._A21_bc65__testmultiplegenomes.RAST.CDS.2563

Genes: Aliivibrio_sp._A21_bc65__testmultiplegenomes.RAST.CDS.1675, Aliivibrio_sp._A21_bc65__testmultiplegenomes.RAST.CDS.2563, Aliivibrio_sp._A21_bc65__testmultiplegenomes.RAST.CDS.2639, Aliivibrio_sp._A21_bc65__testmultiplegenomes.RAST.CDS.2562, Aliivibrio_sp._A21_bc65__testmultiplegenomes.RAST.CDS.1337, Aliivibrio_sp._A21_bc65__testmultiplegenomes.RAST.CDS.442, Aliivibrio_sp._A21_bc65__testmultiplegenomes.RAST.CDS.648, Aliivibrio_sp._A21_bc65__testmultiplegenomes.RAST.CDS.1054, Aliivibrio_sp._A21_bc65__testmultiplegenomes.RAST.CDS.3336, Aliivibrio_sp._A21_bc65__testmultiplegenomes.RAST.CDS.3335, Aliivibrio_sp._A21_bc65__testmultiplegenomes.RAST.CDS.3661, Aliivibrio_sp._A21_bc65__testmultiplegenomes.RAST.CDS.253, Aliivibrio_sp._A21_bc65__testmultiplegenomes.RAST.CDS.2523, Aliivibrio_sp._A21_bc65__testmultiplegenomes.RAST.CDS.965, Aliivibrio_sp._A21_bc65__testmultiplegenomes.RAST.CDS.308

Subsystem: Folate biosynthesis